Organism: Actinoallomurus bryophytorum. Proteins placed by automatic annotation (unreviewed entries).

Sub-pathway: carbamoyl phosphate from L-arginine
Step 1 of 2: arginine deiminase (EC 3.5.3.6). Genes: arcA (FB559_3244, A0A543CKM3)
  L-arginine + H2O = L-citrulline + NH4(+) [RHEA:19597]

Pathway: L-arginine degradation via ADI pathway (amino-acid degradation) in Actinoallomurus bryophytorum.
